Organism: Solanum lycopersicum

Receptors in cell-cell communication lists:
1. K4BM09: listed by PlantPhoneDB; from orthologs
2. LOC101264237: listed by PlantPhoneDB; from orthologs

Ligand: K4B8D8